One subsystem of AGORA2 Paenibacillus antibioticophila GD11, a genome-scale metabolic model of Paenibacillus antibioticophila GD11, version 2.01: 10 reactions and 11 genes.
Reactions are grouped by the subsystem they have in other AGORA2 strains.

1. glutamate-1-semialdehyde aminotransferase, EC 5.4.3.8
   L-Glutamate 1-semialdehyde <=> 5-Amino-4-oxopentanoate  (cytoplasm)
   Genes: TX85_RS14055 or TX85_RS20545

2. Porphobilinogen Synthase, EC 4.2.1.24
   2 5-Amino-4-oxopentanoate => 2 H2O + H+ + Porphobilinogen  (cytoplasm)
   Genes: TX85_RS20550

3. Hydroxymethylbilane Synthase, EC 2.5.1.61, 4.3.1.8
   H2O + 4 Porphobilinogen => Hydroxymethylbilane + 4 Ammonium  (cytoplasm)
   Genes: TX85_RS20560

4. Uroporphyrinogen-Iii Synthase, EC 4.2.1.75
   Hydroxymethylbilane => H2O + Uroporphyrinogen III  (cytoplasm)
   Genes: TX85_RS20555

5. Uroporphyrinogen Decarboxylase (Uroporphyrinogen Iii), EC 4.1.1.37
   4 H+ + Uroporphyrinogen III => 4 CO2 + Coproporphyrinogen III  (cytoplasm)
   Genes: TX85_RS03800

6. Coproporphyrinogen Oxidase (O2 Required), EC 1.3.3.3
   Coproporphyrinogen III + 2 H+ + O2 => 2 CO2 + 2 H2O + Protoporphyrinogen IX  (cytoplasm)
   Genes: TX85_RS12115

7. protoporphyrin hydrolase, EC 1.3.3.4
   3 O2 + 2 Protoporphyrinogen IX => 6 H2O + 2 Protoporphyrin  (cytoplasm)
   Genes: TX85_RS07740

8. Ferrochelatase, Cytosol
   Fe2+ + Protoporphyrin => 2 H+ + Protoheme  (cytoplasm)
   Genes: TX85_RS15915 or TX85_RS03805

9. Heme O synthase, EC 2.5.1.-
   Farnesyl diphosphate + H2O + Protoheme => Heme O + Diphosphate  (cytoplasm)
   Genes: TX85_RS21480

10. uroporphyrinogen decarboxylase (uroporphyrinogen I), EC 4.1.1.37
   UroporphyrinogenI + 4 H+ => 4 CO2 + Coproporphyrinogen I  (cytoplasm)
   Genes: TX85_RS03800

Subsystem: Heme synthesis